D-alanine biosynthesis in Williamsia sterculiae

Class: Amino-acid biosynthesis. Proteins placed by automatic annotation (unreviewed entries).

Sub-pathway: D-alanine from L-alanine
Step 1 of 1: alanine racemase (EC 5.1.1.1). Genes: SAMN05445060_0914 (A0A1N7DUF5)
  L-alanine = D-alanine [RHEA:20249]
